(S)-allantoin degradation in Saccharibacillus brassicae

Class: Nitrogen metabolism. Proteins placed by automatic annotation (unreviewed entries).

Sub-pathway: allantoate from (S)-allantoin
Step 1 of 1: allantoinase (EC 3.5.2.5). Genes: allB (FFV09_23300, A0A4Y6V4H0)
  (S)-allantoin + H2O = allantoate + H(+) [RHEA:17029]
